Organism: Selaginella moellendorffii
Source: MapMan bin assignment (PLAZA 5.0)

Genes assigned to this bin (1):
- SMO367G0938

MapMan bin: Solute transport > channels > AMT family > ammonium transporter (AMT1)
Identifier: 24.3.4.1
Parent bin: Solute transport > channels > AMT family
